# Teichoic acid biosynthesis - Fulvivirga maritima
KEGG pathway fmm00552
Organism: Fulvivirga maritima (Prokaryotes > Bacteria > Bacteroidota > Fulvivirga)
Genes are placed on KEGG's reference pathway by orthology. The organism may not use every step.
Class: Metabolism > Glycan biosynthesis and metabolism

Reactions:
di-trans,poly-cis-Undecaprenyl diphosphate => di-trans,poly-cis-Undecaprenyl phosphate. di-trans,poly-cis-Undecaprenyl diphosphate + H2O <=> di-trans,poly-cis-Undecaprenyl phosphate + Orthophosphate (R05627, EC 3.6.1.27). Catalysed by undecaprenyl-diphosphatase: LVD15_25665.
UDP-N-acetyl-D-glucosamine + di-trans,poly-cis-Undecaprenyl phosphate => N-Acetyl-alpha-D-glucosaminyl-diphospho-ditrans,octacis-undecaprenol. UDP-N-acetyl-D-glucosamine + di-trans,poly-cis-Undecaprenyl phosphate <=> N-Acetyl-alpha-D-glucosaminyl-diphospho-ditrans,octacis-undecaprenol + UMP (R12859, EC 2.7.8.33). Catalysed by UDP-GlcNAc:undecaprenyl-phosphate/decaprenyl-phosphate GlcNAc-1-phosphate transferase: LVD15_10875.
N-Acetyl-alpha-D-glucosaminyl-diphospho-ditrans,octacis-undecaprenol + UDP-N-acetyl-D-mannosamine => N-Acetyl-beta-D-mannosaminyl-(1->4)-N-acetyl-alpha-D-glucosaminyl-diphospho-ditrans,octacis-undecaprenol. UDP-N-acetyl-D-mannosamine + N-Acetyl-alpha-D-glucosaminyl-diphospho-ditrans,octacis-undecaprenol <=> N-Acetyl-beta-D-mannosaminyl-(1->4)-N-acetyl-alpha-D-glucosaminyl-diphospho-ditrans,octacis-undecaprenol + UDP (R06129, EC 2.4.1.187). Catalysed by N-acetylglucosaminyldiphosphoundecaprenol N-acetyl-beta-D-mannosaminyltransferase: LVD15_05855.
